EMBL GEMs Nocardia arizonensis W9405: Membrane Lipid Metabolism
Organism: Nocardia arizonensis W9405
51 reactions and 38 genes.
The model file names no subsystems; reactions are grouped by the subsystem or pathway that their identifiers have in BiGG, VMH, KEGG or MetaCyc, so a group may be only a fragment of its pathway.

1. Acyl-CoA dehydrogenase (butanoyl-CoA), EC 1.3.99.3
   Butanoyl-CoA + FAD <-> Crotonoyl-CoA + FADH2  (cytosol)
   Genes: WP_054813917.1 or WP_054814172.1 or WP_054815008.1 or WP_054815462.1 or WP_054815590.1 or WP_054815620.1 or WP_054816579.1 or WP_082393313.1

2. 3-hydroxyacyl-CoA dehydratase (3-hydroxybutanoyl-CoA), EC 4.2.1.55
   (S)-3-Hydroxybutanoyl-CoA <-> Crotonoyl-CoA + H2O  (cytosol)
   Genes: WP_054811209.1 or WP_054812026.1 or WP_054814535.1 or WP_054814584.1 or WP_054815013.1 or WP_054815588.1 or WP_054815676.1 or WP_054816585.1 or WP_054816610.1 or WP_054816654.1

3. Acyl-CoA dehydrogenase (hexanoyl-CoA), EC 1.3.99.3
   FAD + Hexanoyl-CoA (n-C6:0CoA) <-> FADH2 + Trans-Hex-2-enoyl-CoA  (cytosol)
   Genes: WP_054813917.1 or WP_054814172.1 or WP_054815008.1 or WP_054815462.1 or WP_054815590.1 or WP_054815620.1 or WP_054816579.1 or WP_082393313.1

4. 3-hydroxyacyl-CoA dehydratase (3-hydroxyhexanoyl-CoA), EC 4.2.1.74
   (S)-3-Hydroxyhexanoyl-CoA <-> H2O + Trans-Hex-2-enoyl-CoA  (cytosol)
   Genes: WP_054811209.1 or WP_054811823.1 or WP_054812026.1 or WP_054814584.1 or WP_054815013.1 or WP_054815588.1 or WP_054815676.1 or WP_054816585.1 or WP_054816610.1 or WP_054816654.1

5. Acyl-CoA dehydrogenase (octanoyl-CoA), EC 1.3.99.3
   FAD + Octanoyl-CoA (n-C8:0CoA) <-> FADH2 + Trans-Oct-2-enoyl-CoA  (cytosol)
   Genes: WP_054813917.1 or WP_054814172.1 or WP_054815008.1 or WP_054815462.1 or WP_054815590.1 or WP_054815620.1 or WP_054816579.1 or WP_082393313.1

6. 3-hydroxyacyl-CoA dehydratase (3-hydroxyoctanoyl-CoA), EC 4.2.1.74
   (S)-3-Hydroxyoctanoyl-CoA <-> H2O + Trans-Oct-2-enoyl-CoA  (cytosol)
   Genes: WP_054811209.1 or WP_054811823.1 or WP_054812026.1 or WP_054814584.1 or WP_054815013.1 or WP_054815588.1 or WP_054815676.1 or WP_054816585.1 or WP_054816610.1 or WP_054816654.1

7. Acyl-CoA dehydrogenase (dodecanoyl-CoA), EC 1.3.99.3
   Dodecanoyl-CoA (n-C12:0CoA) + FAD -> Trans-Dodec-2-enoyl-CoA + FADH2  (cytosol)
   Genes: WP_054813917.1 or WP_054814172.1 or WP_054815008.1 or WP_054815462.1 or WP_054815590.1 or WP_054815620.1 or WP_054816579.1 or WP_082393313.1

8. 3-hydroxyacyl-CoA dehydratase (3-hydroxydodecanoyl-CoA), EC 4.2.1.74
   (S)-3-Hydroxydodecanoyl-CoA <-> Trans-Dodec-2-enoyl-CoA + H2O  (cytosol)
   Genes: WP_054811209.1 or WP_054812026.1 or WP_054814584.1 or WP_054815013.1 or WP_054815588.1 or WP_054815676.1 or WP_054816585.1 or WP_054816610.1 or WP_054816654.1

9. Acyl-CoA dehydrogenase (tetradecanoyl-CoA), EC 1.3.99.3
   FAD + Tetradecanoyl-CoA (n-C14:0CoA) <-> FADH2 + Trans-Tetradec-2-enoyl-CoA  (cytosol)
   Genes: WP_054813917.1 or WP_054814172.1 or WP_054815008.1 or WP_054815462.1 or WP_054815590.1 or WP_054815620.1 or WP_054816579.1 or WP_082393313.1

10. 3-cis-2-trans-enoyl-CoA isomerase, EC 5.3.3.8
   Tetradecenoyl-CoA (n-C14:1CoA) <-> Trans-Tetradec-2-enoyl-CoA  (cytosol)
   Genes: WP_054811209.1 or WP_054812026.1 or WP_054814584.1 or WP_054815013.1 or WP_054815676.1 or WP_054816585.1 or WP_054816610.1 or WP_054816654.1

11. 3-hydroxyacyl-CoA dehydratase (3-hydroxytetradecanoyl-CoA), EC 4.2.1.74
   (S)-3-Hydroxytetradecanoyl-CoA <-> H2O + Trans-Tetradec-2-enoyl-CoA  (cytosol)
   Genes: WP_054811209.1 or WP_054811823.1 or WP_054812026.1 or WP_054814584.1 or WP_054815013.1 or WP_054815588.1 or WP_054815676.1 or WP_054816585.1 or WP_054816610.1 or WP_054816654.1

12. Acyl-CoA dehydrogenase (octadecanoyl-CoA)
   FAD + Stearoyl-CoA (n-C18:0CoA) <-> FADH2 + Trans-Octadec-2-enoyl-CoA  (cytosol)
   Genes: WP_054813917.1 or WP_054814172.1 or WP_054815008.1 or WP_054815462.1 or WP_054815590.1 or WP_054815620.1 or WP_054816579.1 or WP_082393313.1

13. 3-cis-2-trans-enoyl-CoA isomerase, EC 5.3.3.8
   Octadecenoyl-CoA (n-C18:1CoA) <-> Trans-Octadec-2-enoyl-CoA  (cytosol)
   Genes: WP_054811209.1 or WP_054812026.1 or WP_054814584.1 or WP_054815013.1 or WP_054815676.1 or WP_054816585.1 or WP_054816610.1 or WP_054816654.1

14. 3-hydroxyacyl-CoA dehydratase (3-hydroxyoctadecanoyl-CoA), EC 4.2.1.134
   (S)-3-Hydroxyoctadecanoyl-CoA <-> H2O + Trans-Octadec-2-enoyl-CoA  (cytosol)
   Genes: WP_054811209.1 or WP_054812026.1 or WP_054814584.1 or WP_054815013.1 or WP_054815676.1 or WP_054816585.1 or WP_054816610.1 or WP_054816654.1

15. 3-cis-2-trans-enoyl-CoA isomerase, EC 5.3.3.8
   Hexadecenoyl-CoA (n-C16:1CoA) <-> Trans-Hexadec-2-enoyl-CoA  (cytosol)
   Genes: WP_054811209.1 or WP_054812026.1 or WP_054814584.1 or WP_054815013.1 or WP_054815676.1 or WP_054816585.1 or WP_054816610.1 or WP_054816654.1

16. Acyl-CoA dehydrogenase (hexadecanoyl-CoA), EC 1.3.99.3
   FAD + Palmitoyl-CoA (n-C16:0CoA) <-> FADH2 + Trans-Hexadec-2-enoyl-CoA  (cytosol)
   Genes: WP_054813917.1 or WP_054814172.1 or WP_054815008.1 or WP_054815462.1 or WP_054815590.1 or WP_054815620.1 or WP_054816579.1 or WP_082393313.1

17. 3-hydroxyacyl-CoA dehydratase (3-hydroxyhexadecanoyl-CoA), EC 4.2.1.74
   (S)-3-Hydroxyhexadecanoyl-CoA <-> H2O + Trans-Hexadec-2-enoyl-CoA  (cytosol)
   Genes: WP_054811209.1 or WP_054811823.1 or WP_054812026.1 or WP_054814584.1 or WP_054815013.1 or WP_054815588.1 or WP_054815676.1 or WP_054816585.1 or WP_054816610.1 or WP_054816654.1

18. Acetyl-CoA C-acetyltransferase, EC 2.3.1.9
   2 Acetyl-CoA <-> Acetoacetyl-CoA + CoA  (cytosol)
   Genes: WP_054811131.1 or WP_054812501.1 or WP_054814902.1 or WP_054815022.1 or WP_054815092.1 or WP_054815268.1 or WP_054815322.1 or WP_054816691.1

19. 3-hydroxyacyl-CoA dehydrogenase (acetoacetyl-CoA), EC 1.1.1.35
   Acetoacetyl-CoA + H+ + NADH <-> (S)-3-Hydroxybutanoyl-CoA + NAD+  (cytosol)
   Genes: WP_054811209.1 or WP_054815676.1

20. 3-hydroxyacyl-CoA dehydrogenase (acetoacetyl-CoA), EC 1.1.1.35
   (S)-3-Hydroxybutanoyl-CoA + NAD+ -> Acetoacetyl-CoA + H+ + NADH  (cytosol)
   Genes: WP_054811209.1 or WP_054811644.1 or WP_054815676.1

21. 3-ketoacyl-CoA thiolase, EC 2.3.1.9
   Acetoacetyl-CoA + CoA -> 2 Acetyl-CoA  (cytosol)
   Genes: WP_054815022.1 or WP_054815092.1 or WP_054815322.1

22. Acetyl-CoA C-acyltransferase (butanoyl-CoA) (r), EC 2.3.1.9
   Acetyl-CoA + Butanoyl-CoA <-> 3-Oxohexanoyl-CoA + CoA  (cytosol)
   Genes: WP_054812501.1 or WP_054815022.1 or WP_054815092.1 or WP_054815268.1 or WP_054816227.1 or WP_054816691.1

23. 3-hydroxyacyl-CoA dehydrogenase (3-oxohexanoyl-CoA), EC 1.1.1.35
   3-Oxohexanoyl-CoA + H+ + NADH <-> (S)-3-Hydroxyhexanoyl-CoA + NAD+  (cytosol)
   Genes: WP_054811209.1 or WP_054815676.1

24. 3-hydroxyacyl-CoA dehydrogenase (3-oxohexanoyl-CoA), EC 1.1.1.35
   (S)-3-Hydroxyhexanoyl-CoA + NAD+ -> 3-Oxohexanoyl-CoA + H+ + NADH  (cytosol)
   Genes: WP_054811209.1 or WP_054811644.1 or WP_054815676.1

25. Acetyl-CoA C-acyltransferase (hexanoyl-CoA) (r), EC 2.3.1.9
   Acetyl-CoA + Hexanoyl-CoA (n-C6:0CoA) <-> 3-Oxooctanoyl-CoA + CoA  (cytosol)
   Genes: WP_054812501.1 or WP_054815022.1 or WP_054815092.1 or WP_054816227.1 or WP_054816691.1

26. 3-hydroxyacyl-CoA dehydrogenase (3-oxooctanoyl-CoA), EC 1.1.1.35
   3-Oxooctanoyl-CoA + H+ + NADH <-> (S)-3-Hydroxyoctanoyl-CoA + NAD+  (cytosol)
   Genes: WP_054811209.1 or WP_054815676.1

27. 3-hydroxyacyl-CoA dehydrogenase (3-oxooctanoyl-CoA), EC 1.1.1.35
   (S)-3-Hydroxyoctanoyl-CoA + NAD+ -> 3-Oxooctanoyl-CoA + H+ + NADH  (cytosol)
   Genes: WP_054811209.1 or WP_054811644.1 or WP_054815676.1

28. Acetyl-CoA C-acyltransferase (octanoyl-CoA) (r), EC 2.3.1.9
   Acetyl-CoA + Octanoyl-CoA (n-C8:0CoA) <-> 3-Oxodecanoyl-CoA + CoA  (cytosol)
   Genes: WP_054812501.1 or WP_054815022.1 or WP_054815092.1 or WP_054816227.1 or WP_054816691.1

29. 3-hydroxyacyl-CoA dehydrogenase (3-oxodecanoyl-CoA), EC 1.1.1.35
   3-Oxodecanoyl-CoA + H+ + NADH <-> (S)-3-Hydroxydecanoyl-CoA + NAD+  (cytosol)
   Genes: WP_054811209.1 or WP_054815676.1

30. 3-hydroxyacyl-CoA dehydratase (3-hydroxydecanoyl-CoA), EC 4.2.1.74
   (S)-3-Hydroxydecanoyl-CoA <-> Trans-Dec-2-enoyl-CoA + H2O  (cytosol)
   Genes: WP_054811209.1 or WP_054811823.1 or WP_054812026.1 or WP_054814584.1 or WP_054815013.1 or WP_054815588.1 or WP_054815676.1 or WP_054816585.1 or WP_054816610.1 or WP_054816654.1

31. Acyl-CoA dehydrogenase (decanoyl-CoA), EC 1.3.99.3
   Decanoyl-CoA (n-C10:0CoA) + FAD <-> Trans-Dec-2-enoyl-CoA + FADH2  (cytosol)
   Genes: WP_054813917.1 or WP_054814172.1 or WP_054815008.1 or WP_054815462.1 or WP_054815590.1 or WP_054815620.1 or WP_054816579.1 or WP_082393313.1

32. 3-hydroxyacyl-CoA dehydrogenase (3-oxodecanoyl-CoA), EC 1.1.1.35
   (S)-3-Hydroxydecanoyl-CoA + NAD+ -> 3-Oxodecanoyl-CoA + H+ + NADH  (cytosol)
   Genes: WP_054811209.1 or WP_054811644.1 or WP_054815676.1

33. Acetyl-CoA C-acyltransferase (dodecanoyl-CoA) (r), EC 2.3.1.9
   Acetyl-CoA + Dodecanoyl-CoA (n-C12:0CoA) <-> 3-Oxotetradecanoyl-CoA + CoA  (cytosol)
   Genes: WP_054812501.1 or WP_054815022.1 or WP_054815092.1 or WP_054816691.1

34. 3-hydroxyacyl-CoA dehydrogenase (3-oxotetradecanoyl-CoA), EC 1.1.1.35
   3-Oxotetradecanoyl-CoA + H+ + NADH <-> (S)-3-Hydroxytetradecanoyl-CoA + NAD+  (cytosol)
   Genes: WP_054811209.1 or WP_054815676.1

35. 3-hydroxyacyl-CoA dehydrogenase (3-oxotetradecanoyl-CoA), EC 1.1.1.35
   (S)-3-Hydroxytetradecanoyl-CoA + NAD+ -> 3-Oxotetradecanoyl-CoA + H+ + NADH  (cytosol)
   Genes: WP_054811209.1 or WP_054811644.1 or WP_054815676.1

36. Acetyl-CoA C-acyltransferase (tetradecanoyl-CoA) (r), EC 2.3.1.9
   Acetyl-CoA + Tetradecanoyl-CoA (n-C14:0CoA) <-> 3-Oxohexadecanoyl-CoA + CoA  (cytosol)
   Genes: WP_054812501.1 or WP_054815022.1 or WP_054815092.1 or WP_054816227.1 or WP_054816691.1

37. 3-hydroxyacyl-CoA dehydrogenase (3-oxohexadecanoyl-CoA), EC 1.1.1.35
   3-Oxohexadecanoyl-CoA + H+ + NADH <-> (S)-3-Hydroxyhexadecanoyl-CoA + NAD+  (cytosol)
   Genes: WP_054811209.1 or WP_054815676.1

38. 3-hydroxyacyl-CoA dehydrogenase (3-oxohexadecanoyl-CoA), EC 1.1.1.35
   (S)-3-Hydroxyhexadecanoyl-CoA + NAD+ -> 3-Oxohexadecanoyl-CoA + H+ + NADH  (cytosol)
   Genes: WP_054811209.1 or WP_054811644.1 or WP_054815676.1

39. Acetyl-CoA acyltransferase (hexadecanoyl-CoA), (r)
   3-Oxooctadecanoyl-CoA + CoA <-> Acetyl-CoA + Palmitoyl-CoA (n-C16:0CoA)  (cytosol)
   Genes: WP_054812501.1 or WP_054815022.1 or WP_054815092.1 or WP_054815322.1 or WP_054816691.1

40. Acetyl-CoA carboxylase, EC 6.4.1.2
   Acetyl-CoA + ATP + Bicarbonate -> ADP + H+ + Malonyl-CoA + Phosphate  (cytosol)
   Genes: WP_054815629.1 and WP_054816466.1

41. Malonyl-CoA-ACP transacylase, EC 2.3.1.86
   Acyl carrier protein + Malonyl-CoA <-> CoA + Malonyl-[acyl-carrier protein]  (cytosol)
   Genes: WP_054813343.1 or WP_054813974.1 or (WP_054813911.1 and WP_054813974.1)

42. Beta-ketoacyl-ACP synthase, EC 2.3.1.86
   Acetyl-ACP + H+ + Malonyl-[acyl-carrier protein] -> Acyl carrier protein + Acetoacetyl-ACP + CO2  (cytosol)
   Genes: WP_054813912.1 or WP_054815341.1

43. Acetyl-CoA ACP transacylase, EC 2.3.1.86
   Acyl carrier protein + Acetyl-CoA <-> Acetyl-ACP + CoA  (cytosol)
   Genes: WP_054815341.1

44. Beta-ketoacyl-ACP synthase (2), EC 2.3.1.180
   Acetyl-CoA + H+ + Malonyl-[acyl-carrier protein] -> Acetoacetyl-ACP + CO2 + CoA  (cytosol)
   Genes: WP_054815341.1 or WP_054816665.1

45. 3-hydroxy-myristoyl-ACP synthesis
   Dodecanoyl-ACP (n-C12:0ACP) + 2 H+ + Malonyl-[acyl-carrier protein] + NADPH -> (R)-3-Hydroxytetradecanoyl-[acyl-carrier protein] + Acyl carrier protein + CO2 + NADP+  (cytosol)
   Genes: WP_054812994.1 and WP_054813912.1

46. Malonyl-ACP decarboxylase, EC 4.1.1.87
   H+ + Malonyl-[acyl-carrier protein] -> Acetyl-ACP + CO2  (cytosol)
   Genes: WP_054815341.1

47. Acetyl-CoA C-acyltransferase (decanoyl-CoA) (r), EC 2.3.1.9
   3-Oxododecanoyl-CoA + CoA -> Acetyl-CoA + Decanoyl-CoA (n-C10:0CoA)  (cytosol)
   Genes: WP_054812501.1 or WP_054815022.1 or WP_054815092.1 or WP_054816691.1

48. 3-hydroxyacyl-CoA dehydrogenase (3-oxododecanoyl-CoA), EC 1.1.1.35
   3-Oxododecanoyl-CoA + H+ + NADH <-> (S)-3-Hydroxydodecanoyl-CoA + NAD+  (cytosol)
   Genes: WP_054811209.1 or WP_054815676.1

49. 3-hydroxyacyl-CoA dehydrogenase (3-oxododecanoyl-CoA), EC 1.1.1.35
   (S)-3-Hydroxydodecanoyl-CoA + NAD+ -> 3-Oxododecanoyl-CoA + H+ + NADH  (cytosol)
   Genes: WP_054811209.1 or WP_054811644.1 or WP_054815676.1

50. 3-hydroxyacyl-CoA dehydrogenase (3-oxooctadecanoyl-CoA), peroxisomal, EC 1.1.1.35
   3-Oxooctadecanoyl-CoA + H+ + NADH <-> (S)-3-Hydroxyoctadecanoyl-CoA + NAD+  (cytosol)
   Genes: WP_054811209.1 or WP_054815676.1

51. 3-hydroxyacyl-CoA dehydrogenase (3-oxooctadecanoyl-CoA), EC 1.1.1.35
   (S)-3-Hydroxyoctadecanoyl-CoA + NAD+ -> 3-Oxooctadecanoyl-CoA + H+ + NADH  (cytosol)
   Genes: WP_054811209.1 or WP_054815676.1

Genes: WP_054811131.1, WP_054812501.1, WP_054814902.1, WP_054815022.1, WP_054815092.1, WP_054815268.1, WP_054815322.1, WP_054816691.1, WP_054816227.1, WP_054815629.1, WP_054816466.1, WP_054813917.1, WP_054814172.1, WP_054815008.1, WP_054815462.1, WP_054815590.1, WP_054815620.1, WP_054816579.1, WP_082393313.1, WP_054815341.1, WP_054811209.1, WP_054812026.1, WP_054814584.1, WP_054815013.1, WP_054815676.1, WP_054816585.1, WP_054816610.1, WP_054816654.1, WP_054814535.1, WP_054815588.1, WP_054811823.1, WP_054811644.1, WP_054813912.1, WP_054816665.1, WP_054812994.1, WP_054813343.1, WP_054813974.1, WP_054813911.1